Organism: Rubrobacter xylanophilus DSM 9941. Proteins placed by automatic annotation (unreviewed entries).

Sub-pathway: AMP from IMP
Step 1 of 2: adenylosuccinate synthase (EC 6.3.4.4). Genes: purA (Rxyl_0990, Q1AXC2)
  IMP + L-aspartate + GTP = N(6)-(1,2-dicarboxyethyl)-AMP + GDP + phosphate + 2 H(+) [RHEA:15753]
Step 2 of 2: adenylosuccinate lyase (EC 4.3.2.2). Genes: Rxyl_0992 (Q1AXC0)
  (2S)-2-[5-amino-1-(5-phospho-beta-D-ribosyl)imidazole-4-carboxamido]succinate = 5-amino-1-(5-phospho-beta-D-ribosyl)imidazole-4-carboxamide + fumarate [RHEA:23920]
  N(6)-(1,2-dicarboxyethyl)-AMP = fumarate + AMP [RHEA:16853]

Pathway: AMP biosynthesis via de novo pathway (purine metabolism) in Rubrobacter xylanophilus DSM 9941.
